Organism: Aaosphaeria arxii CBS 175.79. Proteins placed by automatic annotation (unreviewed entries).

Sub-pathway: glycerone phosphate from glycerol (oxidative route)
Step 2 of 2: glycerone kinase (EC 2.7.1.29); triokinase (EC 2.7.1.28). Genes: BU24DRAFT_474585 (A0A6A5X8M1), BU24DRAFT_397975 (A0A6A5XF08), BU24DRAFT_493471 (A0A6A5XNZ9), BU24DRAFT_493515 (A0A6A5XP48)
  dihydroxyacetone + ATP = dihydroxyacetone phosphate + ADP + H(+) [RHEA:15773]
  D-glyceraldehyde + ATP = D-glyceraldehyde 3-phosphate + ADP + H(+) [RHEA:13941]

Pathway: glycerol fermentation (polyol metabolism) in Aaosphaeria arxii CBS 175.79.
